A KEGG organism pathway
Organism: Roseivivax sp. THAF197b (Prokaryotes > Bacteria > Alphaproteobacteria > Roseivivax)
Projected from a reference pathway through KEGG orthologs, so not all of it need apply to this organism.

Reaction sequence 1 (genes listed for only part of it):
(1) D-Erythrose 4-phosphate <=> 4-Phospho-D-erythronate. Reaction R01825. No gene is listed for this step.
(2) 4-Phospho-D-erythronate <=> 2-Oxo-3-hydroxy-4-phosphobutanoate. Reaction R04210. No gene is listed for this step.
(3) 2-Oxo-3-hydroxy-4-phosphobutanoate <=> O-Phospho-4-hydroxy-L-threonine. O-Phospho-4-hydroxy-L-threonine + 2-Oxoglutarate <=> 2-Oxo-3-hydroxy-4-phosphobutanoate + L-Glutamate (R05085, EC 2.6.1.52). Catalysed by phosphoserine aminotransferase: serC (FIV09_00965).
(4) O-Phospho-4-hydroxy-L-threonine => 2-Amino-3-oxo-4-phosphonooxybutyrate. O-Phospho-4-hydroxy-L-threonine + NAD+ <=> 2-Amino-3-oxo-4-phosphonooxybutyrate + NADH + H+ (R05681, EC 1.1.1.262). Catalysed by 4-hydroxythreonine-4-phosphate dehydrogenase: pdxA (FIV09_08020).
(5) 2-Amino-3-oxo-4-phosphonooxybutyrate => 3-Amino-2-oxopropyl phosphate. 2-Amino-3-oxo-4-phosphonooxybutyrate <=> 3-Amino-2-oxopropyl phosphate + CO2 (R07406, EC 1.1.1.262). Catalysed by 4-hydroxythreonine-4-phosphate dehydrogenase: pdxA.
(6) 3-Amino-2-oxopropyl phosphate => Pyridoxine phosphate. 3-Amino-2-oxopropyl phosphate + 1-Deoxy-D-xylulose 5-phosphate <=> Pyridoxine phosphate + Orthophosphate + 2 H2O (R05838, EC 2.6.99.2). Catalysed by pyridoxine 5-phosphate synthase: pdxJ (FIV09_16400).
(7) Pyridoxine phosphate => Pyridoxal phosphate. Pyridoxine phosphate + Oxygen <=> Hydrogen peroxide + Pyridoxal phosphate (R00278, EC 1.4.3.5). Catalysed by pyridoxamine 5'-phosphate oxidase: pdxH (FIV09_10295).

Further reactions:
- O-Phospho-4-hydroxy-L-threonine => 4-Hydroxy-L-threonine. O-Phospho-4-hydroxy-L-threonine + H2O <=> 4-Hydroxy-L-threonine + Orthophosphate (R05086, EC 4.2.3.1). Catalysed by threonine synthase: thrC (FIV09_14850).
- Pyridoxine <=> Pyridoxal. Pyridoxine + Oxygen <=> Pyridoxal + Hydrogen peroxide (R01711, EC 1.4.3.5). Catalysed by pyridoxamine 5'-phosphate oxidase: pdxH.
- Pyridoxamine phosphate => Pyridoxal phosphate. Pyridoxamine phosphate + H2O + Oxygen <=> Pyridoxal phosphate + Ammonia + Hydrogen peroxide (R00277, EC 1.4.3.5). Catalysed by pyridoxamine 5'-phosphate oxidase: pdxH.
- Pyridoxamine <=> Pyridoxal. Pyridoxamine + H2O + Oxygen <=> Pyridoxal + Ammonia + Hydrogen peroxide (R01710, EC 1.4.3.5). Catalysed by pyridoxamine 5'-phosphate oxidase: pdxH.

Compounds on the reference map, across all species:
Pyridoxal phosphate; L-Glutamine; D-Ribose 5-phosphate; D-Glyceraldehyde 3-phosphate; Succinate semialdehyde; Pyridoxal; Glycolaldehyde; D-Erythrose 4-phosphate; Pyridoxine; Pyridoxamine; Pyridoxine phosphate; Pyridoxamine phosphate; 4-Pyridoxate; 4-Pyridoxolactone; 2-(Acetamidomethylene)succinate; 3-Hydroxy-2-methylpyridine-5-carboxylate; 4-Phospho-D-erythronate; 2-(Hydroxymethyl)-4-oxobutanoate; 3-Hydroxy-2-methylpyridine-4,5-dicarboxylate; 2-(Hydroxymethyl)-3-(acetamidomethylene)succinate; 3-Hydroxy-4-hydroxymethyl-2-methylpyridine-5-carboxylate; 2-Methyl-3-hydroxy-5-formylpyridine-4-carboxylate; Isopyridoxal; 5-Pyridoxolactone; 2-Oxo-3-hydroxy-4-phosphobutanoate; O-Phospho-4-hydroxy-L-threonine; 4-Hydroxy-L-threonine; 2-Amino-3-oxo-4-phosphonooxybutyrate; 3-Amino-2-oxopropyl phosphate

Name of this pathway: Vitamin B6 metabolism - Roseivivax sp. THAF197b
KEGG pathway rot00750
Class: Metabolism > Metabolism of cofactors and vitamins

Related pathways:
- Glycolysis / Gluconeogenesis; Pentose phosphate pathway; Glyoxylate and dicarboxylate metabolism; Butanoate metabolism; Thiamine metabolism
